Organism: endosymbiont of unidentified scaly snail isolate Monju, genome GCF_000801295.1 (Gammaproteobacteria); 8 of 18 orthologous groups of one pathway present.

- GpsA, Glycerol-3-phosphate dehydrogenase (COG0240; EC 1.1.1.94): EBS_RS00300 (WP_043106773.1, 334 aa)
- Dxr, 1-deoxy-D-xylulose 5-phosphate reductoisomerase (COG0743; EC 1.1.1.267): EBS_RS03755 (WP_043107404.1, 392 aa)
- IspA, Geranylgeranyl pyrophosphate synthase (COG0142; EC 2.5.1.10): EBS_RS02900 (WP_043107228.1, 322 aa), EBS_RS04060 (WP_052199281.1, 300 aa)
- IspD, 2-C-methyl-D-erythritol 4-phosphate cytidylyltransferase (COG1211; EC 2.7.7.60): EBS_RS06940 (WP_043107960.1, 236 aa)
- IspE, 4-diphosphocytidyl-2-C-methyl-D-erythritol 2-phosphate synthase (COG1947; EC 2.7.1.148): EBS_RS00830 (WP_043106862.1, 282 aa)
- IspF, 2-C-methyl-D-erythritol 2,4-cyclodiphosphate synthase (COG0245; EC 4.6.1.12): EBS_RS07140 (WP_043107994.1, 159 aa)
- IspG, 4-hydroxy-3-methylbut-2-enyl diphosphate synthase IspG/GcpE (COG0821; EC 1.17.7.1;EC 1.17.7.3): EBS_RS09530 (WP_043108445.1, 405 aa)
- IspH, 4-Hydroxy-3-methylbut-2-enyl diphosphate reductase IspH (COG0761; EC 1.17.7.4): EBS_RS09325 (WP_043108411.1, 311 aa)
Not found in this genome: GlpA (COG0578), DAK1 (COG2376), GldA (COG0371), PksG (COG3425), HMG1 (COG1257), ERG12 (COG1577), ERG8 (COG3890), MVD1 (COG3407), Idi (COG1443), LldD (COG1304)

Pathway or system: Isoprenoid biosynthesis.
